# Protein biosynthesis > translation initiation > Pre-Initiation Complex (PIC) module > eIF2 Met-tRNA binding factor activity > eIF2-GDP recycling complex (eIF2B) > component eIF2B-beta

Organism: Petunia axillaris
Source: MapMan bin assignment (PLAZA 5.0)

Genes assigned to this bin (2):
- Peaxi162Scf00602g00420
- Peaxi162Scf01732g00023

Identifier: 17.4.1.2.3.2
Parent bin: Protein biosynthesis > translation initiation > Pre-Initiation Complex (PIC) module > eIF2 Met-tRNA binding factor activity > eIF2-GDP recycling complex (eIF2B)
